# Glycosaminoglycan biosynthesis - chondroitin sulfate / dermatan sulfate - Aquarana catesbeiana (American bullfrog)
KEGG pathway acat00532
Organism: Aquarana catesbeiana (American bullfrog) (Eukaryotes > Animals > Amphibians > Anura)
The steps and any description are KEGG's general ones. This genome's genes are matched to them by orthology.
Class: Metabolism > Glycan biosynthesis and metabolism

Glycosaminoglycans (GAGs) are linear polysaccharide chains consisting of repeating disaccharide units and form proteglycans by covalently attaching to their core proteins. Chondroitin sulfate (CS) is a glycosaminoglycan with the disaccharide unit of beta-D-galactosamine (GalNAc) and beta-D-glucuronic acid (GlcA), and often modified with ester-linked sulfate at certain positions. Dermatan sulfate (DS) is a modified form of CS, in which a portion of D-glucuronate residues is epimerized to L-iduronates (IdoA). CS and DS are linked to serine residues in core proteins via a linkage tetrasaccharide formed by the transfer of xylose and three more residues. The assembly process of CS is initiated by transferring GalNAc residue to the linkage tetrasaccharide. The polymerization is catalyzed by bifunctional enzymes (chondroitin synthases) possessing both beta 1,3 glucuronosyltransferase and beta 1,4 N-acetylgalactosaminyltransferase activities. Chondroitin polymerization also requires the action of the chondroitin polymerizing factor. There are various O-sulfation patterns in CS and DS, where 4-O sulfation and 6-O sulfation of GalNAc and 2-O-sulfation of the uronic acids (GlcA / IdoA) are mainly found.

## Glycosaminoglycan biosynthesis, linkage tetrasaccharide (module M00057, complete in this genome)
1. [Protein]-L-serine => (Xyl)1 (Ser)1. UDP-D-xylose + [Protein]-L-serine <=> UDP + G00154 (R05925, EC 2.4.2.26). Catalysed by protein xylosyltransferase: XYLT1 (141101793), XYLT2 (141113513).
2. (Xyl)1 (Ser)1 => (Gal)1 (Xyl)1 (Ser)1. UDP-D-galactose + G00154 <=> UDP + G00155 (R05926, EC 2.4.1.133). Catalysed by xylosylprotein 4-beta-galactosyltransferase: B4GALT7 (141132241).
3. (Gal)1 (Xyl)1 (Ser)1 => (Gal)2 (Xyl)1 (Ser)1. UDP-D-galactose + G00155 <=> UDP + G00156 (R05927, EC 2.4.1.134). Catalysed by galactosylxylosylprotein 3-beta-galactosyltransferase: B3GALT6 (141111034).
4. (Gal)2 (Xyl)1 (Ser)1 => (Gal)2 (GlcA)1 (Xyl)1 (Ser)1. UDP-D-glucuronate + G00156 <=> UDP + G00157 (R05928, EC 2.4.1.135). Catalysed by galactosylgalactosylxylosylprotein 3-beta-glucuronosyltransferase 3: B3GAT3 (141112443).

## Glycosaminoglycan biosynthesis, chondroitin sulfate backbone (module M00058, complete in this genome)
1. (Gal)2 (GlcA)1 (Xyl)1 (Ser)1 => (Gal)2 (GalNAc)1 (GlcA)1 (Xyl)1 (Ser)1. UDP-N-acetyl-D-galactosamine + G00157 <=> UDP + G00158 (R05929, EC 2.4.1.174). Catalysed by chondroitin sulfate N-acetylgalactosaminyltransferase 1/2: CSGALNACT2 (141106235), CSGALNACT1 (141107433).
2. (Gal)2 (GalNAc)1 (GlcA)1 (Xyl)1 (Ser)1 => (Gal)2 (GalNAc)1 (GlcA)2 (Xyl)1 (Ser)1. UDP-D-glucuronate + G00158 <=> UDP + G00159 (R05931, EC 2.4.1.226). Catalysed by chondroitin polymerizing factor: CHPF (141147144); chondroitin polymerizing factor 2: 141145722; chondroitin sulfate synthase: CHSY1 (141131260), CHSY3 (141139202).
3. (Gal)2 (GalNAc)1 (GlcA)2 (Xyl)1 (Ser)1 => (Gal)2 (GalNAc)2 (GlcA)2 (Xyl)1 (Ser)1. UDP-N-acetyl-D-galactosamine + G00159 <=> UDP + G00160 (R05932, EC 2.4.1.175). Catalysed by chondroitin polymerizing factor: CHPF; chondroitin sulfate synthase: CHSY1, CHSY3.

## Further reactions
- Chondroitin <=> Dermatan (R04104, EC 5.1.3.19). Catalysed by chondroitin-glucuronate 5-epimerase: DSE (141140208), DSEL (141145029).

## Other genes on the map
- CHST13 (141102900): carbohydrate sulfotransferase 13 [K07779; EC 2.8.2.5]
- CHST15 (141105664): carbohydrate sulfotransferase 15 [K08106; EC 2.8.2.33]
- CHST3 (141106166): carbohydrate sulfotransferase 3 [K01020; EC 2.8.2.17]
- CHST14 (141117224): carbohydrate sulfotransferase 14 [K08105; EC 2.8.2.35]
- CHST7 (141127809): carbohydrate sulfotransferase 7 [K04743; EC 2.8.2.17]
- CHST11 (141132181): carbohydrate sulfotransferase 11 isoform X1 [K01017; EC 2.8.2.5]
- UST (141140355): uronyl 2-sulfotransferase isoform X1 [K03193; EC 2.8.2.-]
- CHST12 (141148887): carbohydrate sulfotransferase 12 [K04742; EC 2.8.2.5]

## Compounds on the reference map, across all species
3'-Phosphoadenylyl sulfate; Adenosine 3',5'-bisphosphate; Chondroitin; Dermatan; [Protein]-L-serine; (Xyl)1 (Ser)1; (Gal)1 (Xyl)1 (Ser)1; (Gal)2 (Xyl)1 (Ser)1; (Gal)2 (GlcA)1 (Xyl)1 (Ser)1; (Gal)2 (GalNAc)1 (GlcA)1 (Xyl)1 (Ser)1; (Gal)2 (GalNAc)1 (GlcA)2 (Xyl)1 (Ser)1; (Gal)2 (GalNAc)2 (GlcA)2 (Xyl)1 (Ser)1

## Modules complete in this genome
- Glycosaminoglycan biosynthesis, linkage tetrasaccharide (M00057)
- Glycosaminoglycan biosynthesis, chondroitin sulfate backbone (M00058)

## Related pathways
- Glycosaminoglycan degradation
